MapMan bin: Protein biosynthesis > ribosome biogenesis > large ribosomal subunit (LSU) > LSU processome > 60S ribosomal subunit cytoplasmic maturation > maturation factor (NSA2)
Species: Arabidopsis thaliana
Database: MapMan bin assignment (PLAZA 5.0)
Identifier: 17.1.2.2.3.3
Parent bin: Protein biosynthesis > ribosome biogenesis > large ribosomal subunit (LSU) > LSU processome > 60S ribosomal subunit cytoplasmic maturation

Genes assigned to this bin (1):
- AT5G06360 (Ribosomal protein S8e family protein)
